Organism: Lactuca sativa
Source: MapMan bin assignment (PLAZA 5.0)

Genes assigned to this bin (3):
- Lsat_1_v5_gn_1_64420
- Lsat_1_v5_gn_6_24740
- Lsat_1_v5_gn_6_44180

MapMan bin: Cell wall organisation > hemicellulose > xyloglucan > modification and degradation > xyloglucan endotransglucosylase/hydrolase
Identifier: 21.2.1.2.6
Parent bin: Cell wall organisation > hemicellulose > xyloglucan > modification and degradation
